IMP biosynthesis via de novo pathway in Dictyocaulus viviparus

Class: Purine metabolism. Proteins placed by automatic annotation (unreviewed entries).

Sub-pathway: N(1)-(5-phospho-D-ribosyl)glycinamide from 5-phospho-alpha-D-ribose 1-diphosphate
Step 1 of 2: amidophosphoribosyltransferase (EC 2.4.2.14). Genes: DICVIV_00778 (A0A0D8Y8A9)
  5-phospho-beta-D-ribosylamine + L-glutamate + diphosphate = 5-phospho-alpha-D-ribose 1-diphosphate + L-glutamine + H2O [RHEA:14905]

Sub-pathway: N(2)-formyl-N(1)-(5-phospho-D-ribosyl)glycinamide from N(1)-(5-phospho-D-ribosyl)glycinamide (10-formyl THF route)
Step 1 of 1: phosphoribosylglycinamide formyltransferase 1 (EC 2.1.2.2). Genes: DICVIV_03806 (A0A0D8Y205)
  N(1)-(5-phospho-beta-D-ribosyl)glycinamide + (6R)-10-formyltetrahydrofolate = N(2)-formyl-N(1)-(5-phospho-beta-D-ribosyl)glycinamide + (6S)-5,6,7,8-tetrahydrofolate + H(+) [RHEA:15053]

Not placed at a step:
Other members. Genes: DICVIV_06260 (A0A0D8XSY6), DICVIV_06261 (A0A0D8XZ72), DICVIV_03805 (A0A0D8XZI9)
